GMP biosynthesis via salvage pathway in Mesorhizobium temperatum

Class: Purine metabolism. Proteins placed by automatic annotation (unreviewed entries).

Sub-pathway: GMP from guanine
Step 1 of 1: hypoxanthine phosphoribosyltransferase (EC 2.4.2.8); xanthine phosphoribosyltransferase (EC 2.4.2.22). Genes: gpt (CIT26_07425, A0A271LT57)
  IMP + diphosphate = hypoxanthine + 5-phospho-alpha-D-ribose 1-diphosphate [RHEA:17973]
  GMP + diphosphate = guanine + 5-phospho-alpha-D-ribose 1-diphosphate [RHEA:25424]
  XMP + diphosphate = xanthine + 5-phospho-alpha-D-ribose 1-diphosphate [RHEA:10800]
